One subsystem of EMBL GEMs Halomonas gudaonensis CGMCC 1 6133, a genome-scale metabolic model of Halomonas gudaonensis CGMCC 1 6133: 158 reactions and 98 genes.
The model file names no subsystems; reactions are grouped by the subsystem or pathway that their identifiers have in BiGG, VMH, KEGG or MetaCyc, so a group may be only a fragment of its pathway.

reaction | equation | compartment | EC | gene rule | PMID
2-Acyl-sn-glycero-3-phosphoethanolamine (n-C12:0) transporter via facilitated diffusion (periplasm) | 2-Acyl-sn-glycero-3-phosphoethanolamine (n-C12:0) [periplasm] → 2-Acyl-sn-glycero-3-phosphoethanolamine (n-C12:0) [cytosol] | several | - | - | -
2-Acyl-sn-glycero-3-phosphoethanolamine (n-C14:0) transporter via facilitated diffusion (periplasm) | 2-Acyl-sn-glycero-3-phosphoethanolamine (n-C14:0) [periplasm] → 2-Acyl-sn-glycero-3-phosphoethanolamine (n-C14:0) [cytosol] | several | - | - | -
2-Acyl-sn-glycero-3-phosphoethanolamine (n-C14:1) transporter via facilitated diffusion (periplasm) | 2-Acyl-sn-glycero-3-phosphoethanolamine (n-C14:1) [periplasm] → 2-Acyl-sn-glycero-3-phosphoethanolamine (n-C14:1) [cytosol] | several | - | - | -
2-Acyl-sn-glycero-3-phosphoethanolamine (n-C16:0) transporter via facilitated diffusion (periplasm) | 2-Acyl-sn-glycero-3-phosphoethanolamine (n-C16:0) [periplasm] → 2-Acyl-sn-glycero-3-phosphoethanolamine (n-C16:0) [cytosol] | several | - | - | -
2-Acyl-sn-glycero-3-phosphoethanolamine (n-C16:1) transporter via facilitated diffusion (periplasm) | 2-Acyl-sn-glycero-3-phosphoethanolamine (n-C16:1) [periplasm] → 2-Acyl-sn-glycero-3-phosphoethanolamine (n-C16:1) [cytosol] | several | - | - | -
2-Acyl-sn-glycero-3-phosphoethanolamine (n-C18:0) transporter via facilitated diffusion (periplasm) | 2-Acyl-sn-glycero-3-phosphoethanolamine (n-C18:0) [periplasm] → 2-Acyl-sn-glycero-3-phosphoethanolamine (n-C18:0) [cytosol] | several | - | - | -
2-Acyl-sn-glycero-3-phosphoethanolamine (n-C18:1) transporter via facilitated diffusion (periplasm) | 2-Acyl-sn-glycero-3-phosphoethanolamine (n-C18:1) [periplasm] → 2-Acyl-sn-glycero-3-phosphoethanolamine (n-C18:1) [cytosol] | several | - | - | -
2-Acyl-sn-glycero-3-phosphoglycerol (n-C12:0) transporter via facilitated diffusion (periplasm) | 2-Acyl-sn-glycero-3-phosphoglycerol (n-C12:0) [periplasm] → 2-Acyl-sn-glycero-3-phosphoglycerol (n-C12:0) [cytosol] | several | - | - | -
2-Acyl-sn-glycero-3-phosphoglycerol (n-C14:0) transporter via facilitated diffusion (periplasm) | 2-Acyl-sn-glycero-3-phosphoglycerol (n-C14:0) [periplasm] → 2-Acyl-sn-glycero-3-phosphoglycerol (n-C14:0) [cytosol] | several | - | - | -
2-Acyl-sn-glycero-3-phosphoglycerol (n-C14:1) transporter via facilitated diffusion (periplasm) | 2-Acyl-sn-glycero-3-phosphoglycerol (n-C14:1) [periplasm] → 2-Acyl-sn-glycero-3-phosphoglycerol (n-C14:1) [cytosol] | several | - | - | -
2-Acyl-sn-glycero-3-phosphoglycerol (n-C16:0) transporter via facilitated diffusion (periplasm) | 2-Acyl-sn-glycero-3-phosphoglycerol (n-C16:0) [periplasm] → 2-Acyl-sn-glycero-3-phosphoglycerol (n-C16:0) [cytosol] | several | - | - | -
2-Acyl-sn-glycero-3-phosphoglycerol (n-C16:1) transporter via facilitated diffusion (periplasm) | 2-Acyl-sn-glycero-3-phosphoglycerol (n-C16:1) [periplasm] → 2-Acyl-sn-glycero-3-phosphoglycerol (n-C16:1) [cytosol] | several | - | - | -
2-Acyl-sn-glycero-3-phosphoglycerol (n-C18:0) transporter via facilitated diffusion (periplasm) | 2-Acyl-sn-glycero-3-phosphoglycerol (n-C18:0) [periplasm] → 2-Acyl-sn-glycero-3-phosphoglycerol (n-C18:0) [cytosol] | several | - | - | -
2-Acyl-sn-glycero-3-phosphoglycerol (n-C18:1) transporter via facilitated diffusion (periplasm) | 2-Acyl-sn-glycero-3-phosphoglycerol (n-C18:1) [periplasm] → 2-Acyl-sn-glycero-3-phosphoglycerol (n-C18:1) [cytosol] | several | - | - | -
2DHGLCNkt tpp | H+ [periplasm] + 2-Dehydro-D-gluconate [periplasm] → H+ [cytosol] + 2-Dehydro-D-gluconate [cytosol] | several | - | - | -
H+/Isovalerate symport (periplasm) | H+ [periplasm] + 3-Methylbutanoic acid [periplasm] → H+ [cytosol] + 3-Methylbutanoic acid [cytosol] | several | - | WP_089684946.1 | -
Na+/Isovalerate symport (periplasm) | Sodium [periplasm] + 3-Methylbutanoic acid [periplasm] → Sodium [cytosol] + 3-Methylbutanoic acid [cytosol] | several | - | WP_089684946.1 | -
4-hydroxybenzoaldehyde transport in via proton symport  (periplasm) | H+ [periplasm] + 4-Hydroxybenzaldehyde [periplasm] → H+ [cytosol] + 4-Hydroxybenzaldehyde [cytosol] | several | - | - | -
4 hydroxyphenylacetate transport in via proton symport periplasm | H+ [periplasm] + 4-Hydroxyphenylacetate [periplasm] → H+ [cytosol] + 4-Hydroxyphenylacetate [cytosol] | several | - | WP_089687039.1 | -
Acetoacetate transport via proton symport  (periplasm) | Acetoacetate [periplasm] + H+ [periplasm] ⇌ Acetoacetate [cytosol] + H+ [cytosol] | several | - | WP_089687000.1 | -
Acetaldehyde reversible transport (periplasm) | Acetaldehyde [periplasm] ⇌ Acetaldehyde [cytosol] | several | - | none (spontaneous) | -
O-Acetyl-L-serine export via facilitated transport | O-Acetyl-L-serine [cytosol] → O-Acetyl-L-serine [periplasm] | several | - | WP_089681852.1 or WP_089682480.1 or WP_089684805.1 or WP_089685782.1 | -
Acetate reversible transport via proton symport (periplasm) | Acetate [periplasm] + H+ [periplasm] ⇌ Acetate [cytosol] + H+ [cytosol] | several | - | WP_089684946.1 | -
Na+/Acetate symport (periplasm) | Acetate [periplasm] + Sodium [periplasm] ⇌ Acetate [cytosol] + Sodium [cytosol] | several | - | WP_089684946.1 | -
Adenine transport via proton symport (reversible) (periplasm) | Adenine [periplasm] + H+ [periplasm] ⇌ Adenine [cytosol] + H+ [cytosol] | several | - | WP_089685401.1 | -
D-alanyl-D-alanine (DalaDala) transport via ABC system (periplasm) | ATP [cytosol] + H2O [cytosol] + D-Alanyl-D-alanine [periplasm] → ADP [cytosol] + D-Alanyl-D-alanine [cytosol] + H+ [cytosol] + Phosphate [cytosol] | several | - | (WP_089685929.1 and WP_089685931.1 and WP_089685934.1 and WP_089686150.1 and WP_089686680.1) or (WP_089685929.1 and WP_089685931.1 and WP_089686150.1 and WP_089686680.1 and WP_089686684.1) | -
L-alanine transport in via sodium symport (periplasm) | L-Alanine [periplasm] + Sodium [periplasm] → L-Alanine [cytosol] + Sodium [cytosol] | several | - | WP_089683134.1 | -
Allantoin transport in via proton symport (periplasm) | Allantoin [periplasm] + H+ [periplasm] ⇌ Allantoin [cytosol] + H+ [cytosol] | several | - | WP_089685756.1 | -
L-arabinose transport via ABC system (periplasm) | ATP [cytosol] + H2O [cytosol] + L-Arabinose [periplasm] → ADP [cytosol] + L-Arabinose [cytosol] + H+ [cytosol] + Phosphate [cytosol] | several | 3.6.3.17 | WP_089688679.1 and WP_089688682.1 and WP_089688685.1 | -
L-arabinose transport via proton symport (periplasm) | L-Arabinose [periplasm] + H+ [periplasm] ⇌ L-Arabinose [cytosol] + H+ [cytosol] | several | - | - | -
Arsenite transporter via sodium antiport (periplasm) | Arsenite [cytosol] + Sodium [periplasm] → Sodium [cytosol] + Arsenite [periplasm] | several | - | WP_089682237.1 | -
Butanol transport via proton symport (periplasm) | H+ [periplasm] + Butanol [periplasm] ⇌ H+ [cytosol] + Butanol [cytosol] | several | - | - | -
Butyrate transport via proton symport, reversible (periplasm) | Butyrate (n-C4:0) [periplasm] + H+ [periplasm] ⇌ Butyrate (n-C4:0) [cytosol] + H+ [cytosol] | several | - | WP_089684946.1 or WP_089687000.1 | -
Butyrate transport via sodium symport (periplasm) | Butyrate (n-C4:0) [periplasm] + Sodium [periplasm] → Butyrate (n-C4:0) [cytosol] + Sodium [cytosol] | several | - | WP_089684946.1 | -
Benzaldehyde transport in via proton symport (periplasm) | H+ [periplasm] + Benzaldehyde [periplasm] → H+ [cytosol] + Benzaldehyde [cytosol] | several | - | - | -
Calcium transport via ABC system (periplasm) | ATP [cytosol] + H2O [cytosol] + Calcium [periplasm] → ADP [cytosol] + Calcium [cytosol] + H+ [cytosol] + Phosphate [cytosol] | several | 3.6.3.8 | WP_089686179.1 | -
Cadmium (Cd+2) transport out via proton antiport (periplasm) | Cadmium [cytosol] + H+ [periplasm] + Potassium [periplasm] → H+ [cytosol] + Potassium [cytosol] + Cadmium [periplasm] | several | - | (WP_089682118.1 and WP_089682676.1 and WP_089683520.1 and WP_089687094.1) or (WP_089682118.1 and WP_089683520.1 and WP_089685292.1 and WP_089687094.1) | -
L-Cysteinylglycine (Cys-Gly) transport via ABC system (periplasm) | ATP [cytosol] + H2O [cytosol] + Cys-Gly [periplasm] → ADP [cytosol] + Cys-Gly [cytosol] + H+ [cytosol] + Phosphate [cytosol] | several | - | (WP_089685929.1 and WP_089685931.1 and WP_089685934.1 and WP_089686150.1 and WP_089686680.1) or (WP_089685929.1 and WP_089685931.1 and WP_089686150.1 and WP_089686680.1 and WP_089686684.1) | -
Choline transport via ABC system (periplasm) | ATP [cytosol] + H2O [cytosol] + Choline [periplasm] → ADP [cytosol] + Choline [cytosol] + H+ [cytosol] + Phosphate [cytosol] | several | - | (WP_089688935.1 and WP_089688936.1 and WP_089688938.1) or (WP_089688936.1 and WP_089688937.1 and WP_089688938.1) or (WP_089686101.1 and WP_089686103.1 and WP_089686105.1 and WP_089686258.1) | -
Choline transport via proton symport (periplasm) | Choline [periplasm] + H+ [periplasm] → Choline [cytosol] + H+ [cytosol] | several | - | WP_089689183.1 | -
Chitobiose transport via PEP:Pyr PTS (periplasm) | Phosphoenolpyruvate [cytosol] + N,N'-diacetylchitobiose [periplasm] → Diacetylchitobiose-6-phosphate [cytosol] + Pyruvate [cytosol] | several | - | WP_089688409.1 | -
Pyruvate reversible transport via proton symport (periplasm) | H+ [periplasm] + Pyruvate [periplasm] ⇌ H+ [cytosol] + Pyruvate [cytosol] | several | - | WP_089684946.1 | -
Citrate transport via succinate antiport (periplasm) | Succinate [cytosol] + Citrate [periplasm] → Citrate [cytosol] + Succinate [periplasm] | several | - | WP_089684070.1 | -
CO2 transporter via diffusion (periplasm) | CO2 [periplasm] ⇌ CO2 [cytosol] | several | - | none (spontaneous) | -
Cobalt transport out via proton antiporter (periplasm) | Co2+ [cytosol] + H+ [periplasm] + Potassium [periplasm] → H+ [cytosol] + Potassium [cytosol] + Co2+ [periplasm] | several | - | (WP_089682118.1 and WP_089682676.1 and WP_089683520.1 and WP_089687094.1) or (WP_089682118.1 and WP_089683520.1 and WP_089685292.1 and WP_089687094.1) | -
L-carnitine transport via ABC system (periplasm) | ATP [cytosol] + H2O [cytosol] + L-Carnitine [periplasm] → ADP [cytosol] + L-Carnitine [cytosol] + H+ [cytosol] + Phosphate [cytosol] | several | - | (WP_089688935.1 and WP_089688936.1 and WP_089688938.1) or (WP_089688936.1 and WP_089688937.1 and WP_089688938.1) | -
L-carnitine outward transport (H+ antiport) | L-Carnitine [periplasm] + H+ [periplasm] ⇌ L-Carnitine [cytosol] + H+ [cytosol] | several | - | - | -
Cytosine transport in via proton symport (periplasm) | Cytosine [periplasm] + H+ [periplasm] → Cytosine [cytosol] + H+ [cytosol] | several | - | WP_089683057.1 | -
Cyanate transport via proton symport (periplasm) | Cyanate [periplasm] + H+ [periplasm] → Cyanate [cytosol] + H+ [cytosol] | several | - | WP_089686267.1 | -
Dihydroxyacetone transport via facilitated diffusion (periplasm) | Dihydroxyacetone [periplasm] ⇌ Dihydroxyacetone [cytosol] | several | - | - | -
Ethanol reversible transport via diffusion (periplasm) | Ethanol [periplasm] ⇌ Ethanol [cytosol] | several | - | none (spontaneous) | -
Fatty-acid--CoA ligase (isobutanoate transport via vectoral Co-A coupling) | ATP [cytosol] + CoA [cytosol] + H+ [periplasm] + Isobutyrate [periplasm] → AMP [cytosol] + H+ [cytosol] + Diphosphate [cytosol] + Isobutyryl-CoA [cytosol] | several | - | - | -
Formaldehyde transport via diffusion (periplasm) | Formaldehyde [periplasm] ⇌ Formaldehyde [cytosol] | several | - | none (spontaneous) | -
Iron(II) transport out via antiport (periplasm) | Fe2+ [cytosol] + H+ [periplasm] + Potassium [periplasm] → H+ [cytosol] + Potassium [cytosol] + Fe2+ [periplasm] | several | - | (WP_089682118.1 and WP_089682676.1 and WP_089683520.1 and WP_089687094.1) or (WP_089682118.1 and WP_089683520.1 and WP_089685292.1 and WP_089687094.1) | -
Enterochelin transport2 via ABC system periplasm | ATP [cytosol] + Enterochelin [cytosol] + H2O [cytosol] → ADP [cytosol] + H+ [cytosol] + Phosphate [cytosol] + Enterochelin [periplasm] | several | - | WP_089684764.1 | -
Formamide transport | Formamide [cytosol] ⇌ Formamide [periplasm] | several | - | - | -
D-fructuronate transport via proton symport, reversible (periplasm) | D-Fructuronate [periplasm] + H+ [periplasm] ⇌ D-Fructuronate [cytosol] + H+ [cytosol] | several | - | - | -
Sn-glycerol-3-phosphocholine transport via ABC system (periplasm) | ATP [cytosol] + H2O [cytosol] + Sn-Glycero-3-phosphocholine [periplasm] → ADP [cytosol] + Sn-Glycero-3-phosphocholine [cytosol] + H+ [cytosol] + Phosphate [cytosol] | several | - | - | -
Sn-glycerol-3-phosphoserine transport via ABC system (periplasm) | ATP [cytosol] + H2O [cytosol] + Glycerophosphoserine [periplasm] → ADP [cytosol] + Glycerophosphoserine [cytosol] + H+ [cytosol] + Phosphate [cytosol] | several | - | - | -
L-galactonate transport via proton symport (periplasm) | L-Galactonate [periplasm] + H+ [periplasm] → L-Galactonate [cytosol] + H+ [cytosol] | several | - | - | -
D-galactonate transport via proton symport (periplasm) | D-Galactonate [periplasm] + H+ [periplasm] → D-Galactonate [cytosol] + H+ [cytosol] | several | - | - | -
D-galactarte transport via proton symport, reversible (periplasm) | D-Galactarate [periplasm] + H+ [periplasm] ⇌ D-Galactarate [cytosol] + H+ [cytosol] | several | - | WP_089688145.1 | -
D-glucose transport via ABC system (periplasm) | ATP [cytosol] + H2O [cytosol] + D-Glucose [periplasm] → ADP [cytosol] + D-Glucose [cytosol] + H+ [cytosol] + Phosphate [cytosol] | several | 3.6.3.17 | WP_089681983.1 and WP_089681985.1 and WP_089681987.1 and WP_089681989.1 | -
D-glucarate transport via proton symport, reversible (periplasm) | D-Glucarate [periplasm] + H+ [periplasm] ⇌ D-Glucarate [cytosol] + H+ [cytosol] | several | - | WP_089688145.1 | -
L-glutamine transport via ABC system (periplasm) | ATP [cytosol] + H2O [cytosol] + L-Glutamine [periplasm] → ADP [cytosol] + L-Glutamine [cytosol] + H+ [cytosol] + Phosphate [cytosol] | several | 3.6.3.21 | (WP_089682158.1 and WP_089682164.1) or (WP_089682158.1 and WP_089682706.1 and WP_089682708.1) | -
Glycine betaine transport via ABC system (periplasm) | ATP [cytosol] + H2O [cytosol] + Glycine betaine [periplasm] → ADP [cytosol] + Glycine betaine [cytosol] + H+ [cytosol] + Phosphate [cytosol] | several | - | (WP_089686101.1 and WP_089686103.1) or (WP_089688935.1 and WP_089688936.1 and WP_089688938.1) or (WP_089688936.1 and WP_089688937.1 and WP_089688938.1) or (WP_089686101.1 and WP_089686103.1 and WP_089686105.1 and WP_089686258.1) | -
Sn-Glycerol 2-phosphate transport via ABC system (periplasm) | ATP [cytosol] + H2O [cytosol] + Glycerol 2-phosphate [periplasm] → ADP [cytosol] + Glycerol 2-phosphate [cytosol] + H+ [cytosol] + Phosphate [cytosol] | several | - | - | -
D-glycerate transport via proton symport, reversible (periplasm) | (R)-Glycerate [periplasm] + H+ [periplasm] ⇌ (R)-Glycerate [cytosol] + H+ [cytosol] | several | - | WP_089688145.1 | -
Glycerol transport via channel (periplasm) | Glycerol [cytosol] ⇌ Glycerol [periplasm] | several | - | none (spontaneous) | -
Glycine transport in via sodium symport (periplasm) | Glycine [periplasm] + Sodium [periplasm] → Glycine [cytosol] + Sodium [cytosol] | several | - | WP_089683134.1 | -
Guanine transport in via proton symport (periplasm) | Guanine [periplasm] + H+ [periplasm] → Guanine [cytosol] + H+ [cytosol] | several | - | WP_089686191.1 | -
H2O transport via diffusion (periplasm) | H2O [periplasm] ⇌ H2O [cytosol] | several | - | none (spontaneous) | -
H2s transport (periplasm) | Hydrogen sulfide [cytosol] → Hydrogen sulfide [periplasm] | several | - | none (spontaneous) | -
Hexanoate transport via proton symport, reversible (periplasm) | H+ [periplasm] + Hexanoate (n-C6:0) [periplasm] ⇌ H+ [cytosol] + Hexanoate (n-C6:0) [cytosol] | several | - | WP_089687000.1 | -
L-histidine transport via ABC system (periplasm) | ATP [cytosol] + H2O [cytosol] + L-Histidine [periplasm] → ADP [cytosol] + H+ [cytosol] + L-Histidine [cytosol] + Phosphate [cytosol] | several | 3.6.3.21 | WP_089682158.1 and WP_089682164.1 | -
L-homoserineserine efflux via proton symport | L-Homoserine [cytosol] + H+ [periplasm] → H+ [cytosol] + L-Homoserine [periplasm] | several | - | WP_089682536.1 or WP_089682538.1 | -
Hypoxanthine transport in via proton symport (periplasm) | H+ [periplasm] + Hypoxanthine [periplasm] → H+ [cytosol] + Hypoxanthine [cytosol] | several | - | WP_089686191.1 | -
L-isoleucine transport via ABC system (periplasm) | ATP [cytosol] + H2O [cytosol] + L-Isoleucine [periplasm] → ADP [cytosol] + H+ [cytosol] + L-Isoleucine [cytosol] + Phosphate [cytosol] | several | - | WP_089682850.1 and WP_089683211.1 and WP_089689119.1 and WP_089689166.1 and WP_089689168.1 | -
Indole transport via proton symport, irreversible (periplasm) | H+ [cytosol] + Indole [cytosol] → H+ [periplasm] + Indole [periplasm] | several | - | WP_089683593.1 or (WP_089683591.1 and WP_089683593.1) or (WP_089683591.1 and WP_089684060.1) or (WP_089681917.1 and WP_089683591.1 and WP_089684060.1) | -
Na+/myo-inositol symporter (periplasm) | Myo-Inositol [periplasm] + Sodium [periplasm] → Myo-Inositol [cytosol] + Sodium [cytosol] | several | - | WP_089685129.1 | -
KDO(2)-lipid IV A transport via ABC system (periplasm) | ATP [cytosol] + H2O [cytosol] + KDO(2)-lipid IV(A) [cytosol] → ADP [cytosol] + H+ [cytosol] + Phosphate [cytosol] + KDO(2)-lipid IV(A) [periplasm] | several | - | WP_089682432.1 | -
L-alanyl-L-glutamate transport in via proton symport (periplasm) | L-alanine-L-glutamate [periplasm] + H+ [periplasm] → L-alanine-L-glutamate [cytosol] + H+ [cytosol] | several | - | - | -
Lactose transport via proton aniport (periplasm) | Lactose [cytosol] + H+ [periplasm] → H+ [cytosol] + Lactose [periplasm] | several | - | WP_089688499.1 | -
L-leucine transport via ABC system (periplasm) | ATP [cytosol] + H2O [cytosol] + L-Leucine [periplasm] → ADP [cytosol] + H+ [cytosol] + L-Leucine [cytosol] + Phosphate [cytosol] | several | - | (WP_089682848.1 and WP_089689118.1 and WP_089689119.1 and WP_089689168.1) or (WP_089682850.1 and WP_089683211.1 and WP_089689119.1 and WP_089689166.1 and WP_089689168.1) | -
L-lactate reversible transport via proton symport (periplasm) | H+ [periplasm] + L-Lactate [periplasm] ⇌ H+ [cytosol] + L-Lactate [cytosol] | several | - | - | -
D-Malate transport via proton symport (2 H) (periplasm) | 2 H+ [periplasm] + D-Malate [periplasm] → 2 H+ [cytosol] + D-Malate [cytosol] | several | - | - | -
Methanol reversible transport via diffusion (periplasm) | Methanol [periplasm] ⇌ Methanol [cytosol] | several | - | none (spontaneous) | -
L-methionine transport via ABC system (periplasm) | ATP [cytosol] + H2O [cytosol] + L-Methionine [periplasm] → ADP [cytosol] + H+ [cytosol] + L-Methionine [cytosol] + Phosphate [cytosol] | several | - | (WP_089685396.1 and WP_089685551.1) or (WP_089685394.1 and WP_089685396.1 and WP_089685551.1) | -
Nicotinic acid uptake (periplasm) | Nicotinate [periplasm] → Nicotinate [cytosol] | several | - | - | -
Nickel transport out via antiport (periplasm) | Nickel [cytosol] + H+ [periplasm] + Potassium [periplasm] → H+ [cytosol] + Potassium [cytosol] + Nickel [periplasm] | several | - | (WP_089682118.1 and WP_089682676.1 and WP_089683520.1 and WP_089687094.1) or (WP_089682118.1 and WP_089683520.1 and WP_089685292.1 and WP_089687094.1) | -
NMN permease (periplasm) | NMN [periplasm] → NMN [cytosol] | several | - | - | -
Nitrate transport in via proton symport (periplasm) | H+ [periplasm] + Nitrate [periplasm] → H+ [cytosol] + Nitrate [cytosol] | several | - | WP_089683007.1 | -
Ornithine transport via ABC system (periplasm) | ATP [cytosol] + H2O [cytosol] + Ornithine [periplasm] → ADP [cytosol] + H+ [cytosol] + Ornithine [cytosol] + Phosphate [cytosol] | several | 3.6.3.21 | WP_089685676.1 and WP_089685677.1 and WP_089685679.1 and WP_089685902.1 | -
Oxalate:Formate antiporter (periplasm) | Formate [cytosol] + Oxalate [periplasm] ⇌ Oxalate [cytosol] + Formate [periplasm] | several | - | - | -
Phosphatidate transport via ABC system (n-C12:0, periplasm) | ATP [cytosol] + H2O [cytosol] + 1,2-didodecanoyl-sn-glycerol 3-phosphate [cytosol] → ADP [cytosol] + H+ [cytosol] + Phosphate [cytosol] + 1,2-didodecanoyl-sn-glycerol 3-phosphate [periplasm] | several | - | WP_089682432.1 | -
Phosphatidate transport via ABC system (n-C14:0, periplasm) | ATP [cytosol] + H2O [cytosol] + 1,2-ditetradecanoyl-sn-glycerol 3-phosphate [cytosol] → ADP [cytosol] + H+ [cytosol] + Phosphate [cytosol] + 1,2-ditetradecanoyl-sn-glycerol 3-phosphate [periplasm] | several | - | WP_089682432.1 | -
Phosphatidate transport via ABC system (n-C14:1, periplasm) | ATP [cytosol] + H2O [cytosol] + 1,2-ditetradec-7-enoyl-sn-glycerol 3-phosphate [cytosol] → ADP [cytosol] + H+ [cytosol] + Phosphate [cytosol] + 1,2-ditetradec-7-enoyl-sn-glycerol 3-phosphate [periplasm] | several | - | WP_089682432.1 | -
Phosphatidate transport via ABC system (n-C16:0, periplasm) | ATP [cytosol] + H2O [cytosol] + 1,2-dihexadecanoyl-sn-glycerol 3-phosphate [cytosol] → ADP [cytosol] + H+ [cytosol] + Phosphate [cytosol] + 1,2-dihexadecanoyl-sn-glycerol 3-phosphate [periplasm] | several | - | WP_089682432.1 | -
Phosphatidate transport via ABC system (n-C16:1, periplasm) | ATP [cytosol] + H2O [cytosol] + 1,2-dihexadec-9-enoyl-sn-glycerol 3-phosphate [cytosol] → ADP [cytosol] + H+ [cytosol] + Phosphate [cytosol] + 1,2-dihexadec-9-enoyl-sn-glycerol 3-phosphate [periplasm] | several | - | WP_089682432.1 | -
Phosphatidate transport via ABC system (n-C18:0, periplasm) | ATP [cytosol] + H2O [cytosol] + 1,2-dioctadecanoyl-sn-glycerol 3-phosphate [cytosol] → ADP [cytosol] + H+ [cytosol] + Phosphate [cytosol] + 1,2-dioctadecanoyl-sn-glycerol 3-phosphate [periplasm] | several | - | WP_089682432.1 | -
Phosphatidate transport via ABC system (n-C18:1, periplasm) | ATP [cytosol] + H2O [cytosol] + 1,2-dioctadec-11-enoyl-sn-glycerol 3-phosphate [cytosol] → ADP [cytosol] + H+ [cytosol] + Phosphate [cytosol] + 1,2-dioctadec-11-enoyl-sn-glycerol 3-phosphate [periplasm] | several | - | WP_089682432.1 | -
Phenylacetic acid transport via sodium symport MSF | Sodium [periplasm] + Phenylacetic acid [periplasm] ⇌ Sodium [cytosol] + Phenylacetic acid [cytosol] | several | - | - | -
Phosphatidylethanolamine transport via ABC system (n-C12:0, periplasm) | ATP [cytosol] + H2O [cytosol] + Phosphatidylethanolamine (didodecanoyl, n-C12:0) [cytosol] → ADP [cytosol] + H+ [cytosol] + Phosphate [cytosol] + Phosphatidylethanolamine (didodecanoyl, n-C12:0) [periplasm] | several | - | WP_089682287.1 or WP_089682432.1 | -
Phosphatidylethanolamine transport via ABC system (n-C14:0, periplasm) | ATP [cytosol] + H2O [cytosol] + Phosphatidylethanolamine (ditetradecanoyl, n-C14:0) [cytosol] → ADP [cytosol] + H+ [cytosol] + Phosphate [cytosol] + Phosphatidylethanolamine (ditetradecanoyl, n-C14:0) [periplasm] | several | - | WP_089682432.1 | -
Phosphatidylethanolamine transport via ABC system (n-C14:1, periplasm) | ATP [cytosol] + H2O [cytosol] + Phosphatidylethanolamine (ditetradec-7-enoyl, n-C14:1) [cytosol] → ADP [cytosol] + H+ [cytosol] + Phosphate [cytosol] + Phosphatidylethanolamine (ditetradec-7-enoyl, n-C14:1) [periplasm] | several | - | WP_089682432.1 | -
Phosphatidylethanolamine transport via ABC system (n-C16:0, periplasm) | ATP [cytosol] + H2O [cytosol] + Phosphatidylethanolamine (dihexadecanoyl, n-C16:0) [cytosol] → ADP [cytosol] + H+ [cytosol] + Phosphate [cytosol] + Phosphatidylethanolamine (dihexadecanoyl, n-C16:0) [periplasm] | several | - | WP_089682287.1 or WP_089682432.1 | -
Phosphatidylethanolamine transport via ABC system (n-C16:1, periplasm) | ATP [cytosol] + H2O [cytosol] + Phosphatidylethanolamine (dihexadec-9enoyl, n-C16:1) [cytosol] → ADP [cytosol] + H+ [cytosol] + Phosphate [cytosol] + Phosphatidylethanolamine (dihexadec-9enoyl, n-C16:1) [periplasm] | several | - | WP_089682287.1 or WP_089682432.1 | -
Phosphatidylethanolamine transport via ABC system (n-C18:0, periplasm) | ATP [cytosol] + H2O [cytosol] + Phosphatidylethanolamine (dioctadecanoyl, n-C18:0) [cytosol] → ADP [cytosol] + H+ [cytosol] + Phosphate [cytosol] + Phosphatidylethanolamine (dioctadecanoyl, n-C18:0) [periplasm] | several | - | WP_089682287.1 or WP_089682432.1 | -
Phosphatidylethanolamine transport via ABC system (n-C18:1, periplasm) | ATP [cytosol] + H2O [cytosol] + Phosphatidylethanolamine (dioctadec-11-enoyl, n-C18:1) [cytosol] → ADP [cytosol] + H+ [cytosol] + Phosphate [cytosol] + Phosphatidylethanolamine (dioctadec-11-enoyl, n-C18:1) [periplasm] | several | - | WP_089682287.1 or WP_089682432.1 | -
Phosphatidylglycerol transport via ABC system (n-C12:0, periplasm) | ATP [cytosol] + H2O [cytosol] + Phosphatidylglycerol (didodecanoyl, n-C12:0) [cytosol] → ADP [cytosol] + H+ [cytosol] + Phosphate [cytosol] + Phosphatidylglycerol (didodecanoyl, n-C12:0) [periplasm] | several | - | WP_089682432.1 | -
Phosphatidylglycerol transport via ABC system (n-C14:0, periplasm) | ATP [cytosol] + H2O [cytosol] + Phosphatidylglycerol (ditetradecanoyl, n-C14:0) [cytosol] → ADP [cytosol] + H+ [cytosol] + Phosphate [cytosol] + Phosphatidylglycerol (ditetradecanoyl, n-C14:0) [periplasm] | several | - | WP_089682432.1 | -
Phosphatidylglycerol transport via ABC system (n-C14:1, periplasm) | ATP [cytosol] + H2O [cytosol] + Phosphatidylglycerol (ditetradec-7-enoyl, n-C14:1) [cytosol] → ADP [cytosol] + H+ [cytosol] + Phosphate [cytosol] + Phosphatidylglycerol (ditetradec-7-enoyl, n-C14:1) [periplasm] | several | - | WP_089682432.1 | -
Phosphatidylglycerol transport via ABC system (n-C16:0, periplasm) | ATP [cytosol] + H2O [cytosol] + Phosphatidylglycerol (dihexadecanoyl, n-C16:0) [cytosol] → ADP [cytosol] + H+ [cytosol] + Phosphate [cytosol] + Phosphatidylglycerol (dihexadecanoyl, n-C16:0) [periplasm] | several | - | WP_089682432.1 | -
Phosphatidylglycerol transport via ABC system (n-C16:1, periplasm) | ATP [cytosol] + H2O [cytosol] + Phosphatidylglycerol (dihexadec-9-enoyl, n-C16:1) [cytosol] → ADP [cytosol] + H+ [cytosol] + Phosphate [cytosol] + Phosphatidylglycerol (dihexadec-9-enoyl, n-C16:1) [periplasm] | several | - | WP_089682432.1 | -
Phosphatidylglycerol transport via ABC system (n-C18:0, periplasm) | ATP [cytosol] + H2O [cytosol] + Phosphatidylglycerol (dioctadecanoyl, n-C18:0) [cytosol] → ADP [cytosol] + H+ [cytosol] + Phosphate [cytosol] + Phosphatidylglycerol (dioctadecanoyl, n-C18:0) [periplasm] | several | - | WP_089682432.1 | -
Phosphatidylglycerol transport via ABC system (n-C18:1, periplasm) | ATP [cytosol] + H2O [cytosol] + Phosphatidylglycerol (dioctadec-11-enoyl, n-C18:1) [cytosol] → ADP [cytosol] + H+ [cytosol] + Phosphate [cytosol] + Phosphatidylglycerol (dioctadec-11-enoyl, n-C18:1) [periplasm] | several | - | WP_089682432.1 | -
Phosphatidylglycerophosphate transport via ABC system (n-C12:0, periplasm) | ATP [cytosol] + H2O [cytosol] + Phosphatidylglycerophosphate (didodecanoyl, n-C12:0) [cytosol] → ADP [cytosol] + H+ [cytosol] + Phosphate [cytosol] + Phosphatidylglycerophosphate (didodecanoyl, n-C12:0) [periplasm] | several | - | WP_089682287.1 or WP_089682432.1 | -
Phosphatidylglycerophosphate transport via ABC system (n-C14:0, periplasm) | ATP [cytosol] + H2O [cytosol] + Phosphatidylglycerophosphate (ditetradecanoyl, n-C14:0) [cytosol] → ADP [cytosol] + H+ [cytosol] + Phosphate [cytosol] + Phosphatidylglycerophosphate (ditetradecanoyl, n-C14:0) [periplasm] | several | - | WP_089682432.1 | -
Phosphatidylglycerophosphate transport via ABC system (n-C14:1, periplasm) | ATP [cytosol] + H2O [cytosol] + Phosphatidylglycerophosphate (ditetradec-7-enoyl, n-C14:1) [cytosol] → ADP [cytosol] + H+ [cytosol] + Phosphate [cytosol] + Phosphatidylglycerophosphate (ditetradec-7-enoyl, n-C14:1) [periplasm] | several | - | WP_089682432.1 | -
Phosphatidylglycerophosphate transport via ABC system (n-C16:0, periplasm) | ATP [cytosol] + H2O [cytosol] + Phosphatidylglycerophosphate (dihexadecanoyl, n-C16:0) [cytosol] → ADP [cytosol] + H+ [cytosol] + Phosphate [cytosol] + Phosphatidylglycerophosphate (dihexadecanoyl, n-C16:0) [periplasm] | several | - | WP_089682287.1 or WP_089682432.1 | -
Phosphatidylglycerophosphate transport via ABC system (n-C16:1, periplasm) | ATP [cytosol] + H2O [cytosol] + Phosphatidylglycerophosphate (dihexadec-9-enoyl, n-C16:1) [cytosol] → ADP [cytosol] + H+ [cytosol] + Phosphate [cytosol] + Phosphatidylglycerophosphate (dihexadec-9-enoyl, n-C16:1) [periplasm] | several | - | WP_089682287.1 or WP_089682432.1 | -
Phosphatidylglycerophosphate transport via ABC system (n-C18:0, periplasm) | ATP [cytosol] + H2O [cytosol] + Phosphatidylglycerophosphate (dioctadecanoyl, n-C18:0) [cytosol] → ADP [cytosol] + H+ [cytosol] + Phosphate [cytosol] + Phosphatidylglycerophosphate (dioctadecanoyl, n-C18:0) [periplasm] | several | - | WP_089682287.1 or WP_089682432.1 | -
Phosphatidylglycerophosphate transport via ABC system (n-C18:1, periplasm) | ATP [cytosol] + H2O [cytosol] + Phosphatidylglycerophosphate (dioctadec-11-enoyl, n-C18:1) [cytosol] → ADP [cytosol] + H+ [cytosol] + Phosphate [cytosol] + Phosphatidylglycerophosphate (dioctadec-11-enoyl, n-C18:1) [periplasm] | several | - | WP_089682287.1 or WP_089682432.1 | -
H+/Propionate symporter (periplasm) | H+ [periplasm] + Propionate (n-C3:0) [periplasm] → H+ [cytosol] + Propionate (n-C3:0) [cytosol] | several | - | WP_089684946.1 | -
Na+/Propionate symporter (periplasm) | Sodium [periplasm] + Propionate (n-C3:0) [periplasm] → Sodium [cytosol] + Propionate (n-C3:0) [cytosol] | several | - | WP_089684946.1 or WP_089688911.1 | -
L-proline transport via ABC system (periplasm) | ATP [cytosol] + H2O [cytosol] + L-Proline [periplasm] → ADP [cytosol] + H+ [cytosol] + Phosphate [cytosol] + L-Proline [cytosol] | several | - | (WP_089688935.1 and WP_089688936.1 and WP_089688938.1) or (WP_089688936.1 and WP_089688937.1 and WP_089688938.1) | -
L-Prolinylglycine (Pro-Gly) transport via ABC system (periplasm) | ATP [cytosol] + H2O [cytosol] + L-Prolinylglycine [periplasm] → ADP [cytosol] + H+ [cytosol] + Phosphate [cytosol] + L-Prolinylglycine [cytosol] | several | - | (WP_089685929.1 and WP_089685931.1 and WP_089685934.1 and WP_089686150.1 and WP_089686680.1) or (WP_089685929.1 and WP_089685931.1 and WP_089686150.1 and WP_089686680.1 and WP_089686684.1) | -
Na+/Proline-L symporter (periplasm) | Sodium [periplasm] + L-Proline [periplasm] → Sodium [cytosol] + L-Proline [cytosol] | several | - | WP_089688911.1 | -
Putrescine transport via ABC system (periplasm) | ATP [cytosol] + H2O [cytosol] + Putrescine [periplasm] → ADP [cytosol] + H+ [cytosol] + Phosphate [cytosol] + Putrescine [cytosol] | several | 3.6.3.31 | WP_089687215.1 or (WP_089684788.1 and WP_089687209.1 and WP_089687211.1 and WP_089687213.1) | -
Pyridoxamine import | Pyridoxamine [periplasm] → Pyridoxamine [cytosol] | several | - | - | -
Pyridoxine import | Pyridoxine [periplasm] → Pyridoxine [cytosol] | several | - | - | -
Pyruvate transport via sodium symport | Sodium [periplasm] + Pyruvate [periplasm] → Sodium [cytosol] + Pyruvate [cytosol] | several | - | WP_089684946.1 | -
D-ribose transport via ABC system (periplasm) | ATP [cytosol] + H2O [cytosol] + D-Ribose [periplasm] → ADP [cytosol] + H+ [cytosol] + Phosphate [cytosol] + D-Ribose [cytosol] | several | 3.6.3.17 | WP_089688669.1 or (WP_089681843.1 and WP_089681845.1 and WP_089681847.1 and WP_089682544.1) | -
Salmochelin S4 transport via ABC system periplasm | ATP [cytosol] + H2O [cytosol] + Salmochelin-S4 [cytosol] → ADP [cytosol] + H+ [cytosol] + Phosphate [cytosol] + Salmochelin-S4 [periplasm] | several | - | WP_089684764.1 | -
Spermidine transport via ABC system (periplasm) | ATP [cytosol] + H2O [cytosol] + Spermidine [periplasm] → ADP [cytosol] + H+ [cytosol] + Phosphate [cytosol] + Spermidine [cytosol] | several | 3.6.3.31 | WP_089684788.1 and WP_089687209.1 and WP_089687211.1 and WP_089687213.1 | -
Taurine transport via ABC system (periplasm) | ATP [cytosol] + H2O [cytosol] + Taurine [periplasm] → ADP [cytosol] + H+ [cytosol] + Phosphate [cytosol] + Taurine [cytosol] | several | 3.6.3.36 | - | -
Thymidine transport in via proton symport (periplasm) | H+ [periplasm] + Thymidine [periplasm] ⇌ H+ [cytosol] + Thymidine [cytosol] | several | - | - | -
L-threonine transport via ABC system (periplasm) | ATP [cytosol] + H2O [cytosol] + L-Threonine [periplasm] → ADP [cytosol] + H+ [cytosol] + Phosphate [cytosol] + L-Threonine [cytosol] | several | - | WP_089682850.1 and WP_089683211.1 and WP_089689119.1 and WP_089689166.1 and WP_089689168.1 | -
Trehalose transport via PEP:Pyr PTS (periplasm) | Phosphoenolpyruvate [cytosol] + Trehalose [periplasm] → Pyruvate [cytosol] + Alpha,alpha'-Trehalose 6-phosphate [cytosol] | several | 2.7.1.69 | - | -
L-valine transport via ABC system (periplasm) | ATP [cytosol] + H2O [cytosol] + L-Valine [periplasm] → ADP [cytosol] + H+ [cytosol] + Phosphate [cytosol] + L-Valine [cytosol] | several | - | WP_089682850.1 and WP_089683211.1 and WP_089689119.1 and WP_089689166.1 and WP_089689168.1 | -
Vanillinproton symport transport | H+ [periplasm] + Vanillin [periplasm] ⇌ H+ [cytosol] + Vanillin [cytosol] | several | - | - | -
D-xylose transport in via proton symport (periplasm) | H+ [periplasm] + D-Xylose [periplasm] → H+ [cytosol] + D-Xylose [cytosol] | several | - | - | -
Zinc transport out via antiport (periplasm) | Zinc [cytosol] + H+ [periplasm] + Potassium [periplasm] → H+ [cytosol] + Potassium [cytosol] + Zinc [periplasm] | several | - | (WP_089682118.1 and WP_089682676.1 and WP_089683520.1 and WP_089687094.1) or (WP_089682118.1 and WP_089683520.1 and WP_089685292.1 and WP_089687094.1) | -
L-arginine transport via ABC system (periplasm) | ATP [cytosol] + H2O [cytosol] + L-Arginine [periplasm] → ADP [cytosol] + L-Arginine [cytosol] + H+ [cytosol] + Phosphate [cytosol] | several | 3.6.3.21 | (WP_089682158.1 and WP_089682164.1) or (WP_089685676.1 and WP_089685677.1 and WP_089685679.1 and WP_089685902.1) | -
L-arginine transport out via proton antiport (cytoplasm to periplasm) | L-Arginine [cytosol] + H+ [periplasm] → H+ [cytosol] + L-Arginine [periplasm] | several | - | WP_089683625.1 | -
Arsenate reversible transport via symport (periplasm) | H+ [periplasm] + Arsenate [periplasm] ⇌ Arsenate [cytosol] + H+ [cytosol] | several | - | - | -
Arsenate transporter via sodium antiport (periplasm) | Arsenate [cytosol] + Sodium [periplasm] → Sodium [cytosol] + Arsenate [periplasm] | several | - | WP_089682237.1 | -
Chromate transport via ABC system (periplasm) | ATP [cytosol] + H2O [cytosol] + Chromate [periplasm] → ADP [cytosol] + H+ [cytosol] + Phosphate [cytosol] + Chromate [cytosol] | several | - | - | -
Chromate transport out via proton antiport (cytoplasm to periplasm) | H+ [periplasm] + Chromate [cytosol] → H+ [cytosol] + Chromate [periplasm] | several | - | WP_089686521.1 | -
L-cysteine export via ABC system (cytoplasm to periplasm) | ATP [cytosol] + L-Cysteine [cytosol] + H2O [cytosol] → ADP [cytosol] + H+ [cytosol] + Phosphate [cytosol] + L-Cysteine [periplasm] | several | 3.6.3.21 | WP_089686204.1 and WP_089686206.1 | -
L-cysteine uptake via ABC system (periplasm) | ATP [cytosol] + H2O [cytosol] + L-Cysteine [periplasm] → ADP [cytosol] + L-Cysteine [cytosol] + H+ [cytosol] + Phosphate [cytosol] | several | 3.6.3.21 | WP_089682158.1 and WP_089682162.1 and WP_089682164.1 | -
L-cysteine export via facilitated transport | L-Cysteine [cytosol] → L-Cysteine [periplasm] | several | - | WP_089681852.1 or WP_089682480.1 or WP_089684805.1 or WP_089685782.1 | -
D-arabinose transport via ABC system (periplasm) | ATP [cytosol] + H2O [cytosol] + D Arabinose [periplasm] → ADP [cytosol] + H+ [cytosol] + Phosphate [cytosol] + D Arabinose [cytosol] | several | - | (WP_089684619.1 and WP_089688679.1 and WP_089688685.1) or (WP_089688679.1 and WP_089688682.1 and WP_089688685.1) | -
D-arabinose transport via proton antiport (periplasm) | H+ [periplasm] + D Arabinose [cytosol] → H+ [cytosol] + D Arabinose [periplasm] | several | - | WP_089685114.1 | -
Glutathione export via ABC system (cytoplasm to periplasm) | ATP [cytosol] + Reduced glutathione [cytosol] + H2O [cytosol] → ADP [cytosol] + H+ [cytosol] + Phosphate [cytosol] + Reduced glutathione [periplasm] | several | - | WP_089686204.1 and WP_089686206.1 | -
Reduced glutathione via ABC system (periplasm) | ATP [cytosol] + H2O [cytosol] + Reduced glutathione [periplasm] → ADP [cytosol] + Reduced glutathione [cytosol] + H+ [cytosol] + Phosphate [cytosol] | several | - | (WP_089682083.1 and WP_089686678.1 and WP_089686682.1 and WP_089686684.1) or (WP_089686148.1 and WP_089686678.1 and WP_089686682.1 and WP_089686684.1) | -
L-lysine transport via ABC system (periplasm) | ATP [cytosol] + H2O [cytosol] + L-Lysine [periplasm] → ADP [cytosol] + H+ [cytosol] + L-Lysine [cytosol] + Phosphate [cytosol] | several | 3.6.3.21 | (WP_089682158.1 and WP_089682164.1) or (WP_089685676.1 and WP_089685677.1 and WP_089685679.1 and WP_089685902.1) | -
L-lysine transport out via proton antiport (cytoplasm to periplasm) | L-Lysine [cytosol] + H+ [periplasm] → H+ [cytosol] + L-Lysine [periplasm] | several | - | WP_089682529.1 or WP_089683625.1 | -

Subsystem: Transport, Inner Membrane